A KEGG organism pathway
Organism: Candidatus Odinarchaeum yellowstonii (Prokaryotes > Archaea > Odinarchaeota > Odinarchaeum)
The steps and any description are KEGG's general ones. This genome's genes are matched to them by orthology.
Only part of this genome's gene assignments is listed here.

## Reactions
Acetate => Acetyl-CoA. ATP + Acetate + CoA <=> AMP + Diphosphate + Acetyl-CoA (R00235, EC 6.2.1.1). Catalysed by acetyl-CoA synthetase: acs (OdinLCB4_005710).

Name of this pathway: Carbon fixation pathways in prokaryotes - Candidatus Odinarchaeum yellowstonii
KEGG pathway oyw00720
Class: Metabolism > Energy metabolism

Carbon fixation is an important pathway for autotrophs living in various environments. Plants and cyanobacteria fix CO2 as organic compounds using solar energy mainly by the reductive pentose phosphate cycle (also called Calvin cycle, Calvin-Benson cycle, or Calvin-Benson-Bassham cycle). There are, at least, five additional carbon fixation pathways known to exist in autotrophic bacteria and archaea, which differ in reducing compounds, energy source, and oxygen sensitivity of enzymes. (i) The reductive citric acid cycle (Arnon-Buchanan cycle) is found in microaerophiles and anaerobes, such as green sulfur bacteria. In one complete turn of this cycle, four molecules of CO2 are fixed by the enzymes that are sensitive to oxygen, resulting in the production of one molecule of oxaloacetate, which is itself an intermediate of the cycle. (ii) The reductive acetyl-CoA pathway (Wood-Ljungdahl pathway) is found in strictly anaerobic bacteria and archaea (Proteobacteria, Planctomycetes, Spirochaetes, and Euryarchaeota), some of which are methane-forming. A bifunctional enzyme, carbon monoxide dehydrogenase/acetyl-CoA synthase, catalyzes the reactions from CO2 to CO and from CO2 to a methyl group, and then to generate acetyl-CoA. (iii) The 3-hydroxypropionate bicycle is found in some green non-sulphur bacteria of the family Chloroflexaceae. In one complete turn of this bicycle, three molecules of bicarbonate are converted into one molecule of pyruvate. In addition, this bicycle provides the secondary benefit of useful intermediates for biosynthesis: acetyl-CoA, glyoxylate, and succinyl-CoA. (iv) The hydroxypropionate-hydroxybutyrate cycle is found in aerobic Crenarchaeota, Acidianus, Metallosphaera, and Sulfolobales. Some of the intermediates and the carboxylation reactions are the same as in the 3-hydroxypropionate bicycle. One complete turn of this cycle generates two molecules of acetyl-CoA, one of which is reutilized in the the cycle and the other is removed for cell material biosynthesis. (v) The dicarboxylate-hydroxybutyrate cycle was named after its intermediates: succinate (a kind of dicarboxylate) and hydroxybutyrate. This cycle has been found only in Ignicoccus hospitals, a strictly anaerobic hyperthermophilic archaea. Recent genome study suggests that this cycle may exist in Desulfurococcales (to which Ignicoccus belongs) and Thermoproteales (a taxon close to the origin of archaea). The first half of the cycle, from acetyl-CoA to succinate-CoA, corresponds to the reductive citric acid cycle and the latter half of the cycle, from succinate-CoA to two molecules of acetyl-CoA, corresponds to the hydroxypropionate-hydroxybutyrate cycle.
